Lipids in Scytonema hofmannii PCC 7110
Subsystem of EMBL GEMs Scytonema hofmannii PCC 7110, a genome-scale metabolic model of Scytonema hofmannii PCC 7110. It holds 4 reactions and 3 genes.
The model file names no subsystems; reactions are grouped by the subsystem or pathway that their identifiers have in BiGG, VMH, KEGG or MetaCyc, so a group may be only a fragment of its pathway.

reaction | equation | compartment | EC | gene rule | PMID
Acetyl CoA C acyltransferase  decanoyl CoA | Acetyl-CoA + Decanoyl CoA <=> 3-Oxododecanoyl-CoA + Coenzyme A | cytosol | 2.3.1.16 | - | -
Acyl CoA dehydrogenase  decanoyl CoA | Nicotinamide adenine dinucleotide + Decanoyl CoA <=> Trans-Dec-2-enoyl-CoA + H+ + Nicotinamide adenine dinucleotide - reduced | cytosol | 1.1.1, 1.3.99.3 | WP_017744620.1 | -
3 hydroxyacyl CoA dehydrogenase | Nicotinamide adenine dinucleotide + 3-Hydroxy-2-methylpropanoate => H+ + Nicotinamide adenine dinucleotide - reduced + S Methylmalonate semialdehyde | cytosol | - | - | -
B-ketoacyl synthetase (n-C14:0) | Acetyl-CoA + 17 H+ + 6 Malonyl-CoA + 12 Nicotinamide adenine dinucleotide phosphate - reduced => 6 CO2 + 7 Coenzyme A + 5 H2O + 12 Nicotinamide adenine dinucleotide phosphate + Tetradecanoate (n-C14:0) | cytosol | 2.3.1.41 | WP_017739733.1 and WP_017747607.1 | -

Genes: WP_017744620.1, WP_017739733.1, WP_017747607.1